One subsystem of AGORA2 Bacteroides fragilis ERR2221134, a genome-scale metabolic model of Bacteroides fragilis ERR2221134, version 2.01: 18 reactions and 5 genes.

1. Hydrolysis of L-alanyl-L-aspartate, EC 3.4.11.23
   L-alanyl-L-aspartate + H2O <-> L-alanine + L-aspartate  (cytosol)
   Genes: (ERR2221134.contigs.RAST.CDS.977 or ERR2221134.contigs.RAST.CDS.1476) or ERR2221134.contigs.RAST.CDS.3427 or (ERR2221134.contigs.RAST.CDS.3333 or ERR2221134.contigs.RAST.CDS.2326)
   MetaNetX MNXR63966

2. Hydrolysis of L-alanyl-L-glutamine, EC 3.4.11.23
   L-alanyl-L-glutamine + H2O <-> L-alanine + L-glutamine  (cytosol)
   Genes: (ERR2221134.contigs.RAST.CDS.977 or ERR2221134.contigs.RAST.CDS.1476) or ERR2221134.contigs.RAST.CDS.3427 or (ERR2221134.contigs.RAST.CDS.3333 or ERR2221134.contigs.RAST.CDS.2326)
   MetaNetX MNXR63967

3. Hydrolysis of L-alanyl-L-glutamate, EC 3.4.11.23
   L-alanyl-L-glutamate + H2O <-> L-alanine + L-glutamate  (cytosol)
   Genes: (ERR2221134.contigs.RAST.CDS.1476 or ERR2221134.contigs.RAST.CDS.977) or ERR2221134.contigs.RAST.CDS.3427 or (ERR2221134.contigs.RAST.CDS.3333 or ERR2221134.contigs.RAST.CDS.2326)
   MetaNetX MNXR46338

4. Hydrolysis of L-alanylglycine, EC 3.4.11.23
   L-alanylglycine + H2O <-> L-alanine + Glycine  (cytosol)
   Genes: (ERR2221134.contigs.RAST.CDS.1476 or ERR2221134.contigs.RAST.CDS.977) or ERR2221134.contigs.RAST.CDS.3427 or (ERR2221134.contigs.RAST.CDS.3333 or ERR2221134.contigs.RAST.CDS.2326)
   MetaNetX MNXR63968

5. Hydrolysis of L-alanyl-L-histidine, EC 3.4.11.23
   L-alanyl-L-histidine + H2O <-> L-alanine + L-histidine  (cytosol)
   Genes: (ERR2221134.contigs.RAST.CDS.1476 or ERR2221134.contigs.RAST.CDS.977) or ERR2221134.contigs.RAST.CDS.3427 or (ERR2221134.contigs.RAST.CDS.3333 or ERR2221134.contigs.RAST.CDS.2326)
   MetaNetX MNXR63969

6. Hydrolysis of L-alanyl-L-leucine, EC 3.4.11.23
   L-alanyl-L-leucine + H2O <-> L-alanine + L-leucine  (cytosol)
   Genes: (ERR2221134.contigs.RAST.CDS.1476 or ERR2221134.contigs.RAST.CDS.977) or ERR2221134.contigs.RAST.CDS.3427 or (ERR2221134.contigs.RAST.CDS.2326 or ERR2221134.contigs.RAST.CDS.3333)
   MetaNetX MNXR14387

7. Hydrolysis of L-alanyl-L-threonine, EC 3.4.11.23
   L-alanyl-L-threonine + H2O <-> L-alanine + L-threonine  (cytosol)
   Genes: (ERR2221134.contigs.RAST.CDS.977 or ERR2221134.contigs.RAST.CDS.1476) or ERR2221134.contigs.RAST.CDS.3427 or (ERR2221134.contigs.RAST.CDS.3333 or ERR2221134.contigs.RAST.CDS.2326)
   MetaNetX MNXR80879

8. Hydrolysis of L-methionyl-L-alanine, EC 3.4.11.23
   H2O + L-methionyl-L-alanine <-> L-alanine + L-methionine  (cytosol)
   Genes: (ERR2221134.contigs.RAST.CDS.977 or ERR2221134.contigs.RAST.CDS.1476) or ERR2221134.contigs.RAST.CDS.3427 or (ERR2221134.contigs.RAST.CDS.2326 or ERR2221134.contigs.RAST.CDS.3333)
   MetaNetX MNXR80876

9. Hydrolysis of Glycyl-L-methionine, EC 3.4.11.23
   Glycyl-L-methionine + H2O <-> Glycine + L-methionine  (cytosol)
   Genes: (ERR2221134.contigs.RAST.CDS.1476 or ERR2221134.contigs.RAST.CDS.977) or ERR2221134.contigs.RAST.CDS.3427 or (ERR2221134.contigs.RAST.CDS.2326 or ERR2221134.contigs.RAST.CDS.3333)
   MetaNetX MNXR63965

10. Hydrolysis of Glycyl-L-asparagine, EC 3.4.11.23
   Glycyl-L-asparagine + H2O <-> L-asparagine + Glycine  (cytosol)
   Genes: (ERR2221134.contigs.RAST.CDS.977 or ERR2221134.contigs.RAST.CDS.1476) or ERR2221134.contigs.RAST.CDS.3427 or (ERR2221134.contigs.RAST.CDS.3333 or ERR2221134.contigs.RAST.CDS.2326)
   MetaNetX MNXR63971

11. Hydrolysis of Glycyl-L-aspartate, EC 3.4.11.23
   Glycyl-L-aspartate + H2O <-> L-aspartate + Glycine  (cytosol)
   Genes: (ERR2221134.contigs.RAST.CDS.1476 or ERR2221134.contigs.RAST.CDS.977) or ERR2221134.contigs.RAST.CDS.3427 or (ERR2221134.contigs.RAST.CDS.2326 or ERR2221134.contigs.RAST.CDS.3333)
   MetaNetX MNXR63975

12. Hydrolysis of Glycyl-L-glutamine, EC 3.4.11.23
   Glycyl-L-glutamine + H2O <-> L-glutamine + Glycine  (cytosol)
   Genes: (ERR2221134.contigs.RAST.CDS.1476 or ERR2221134.contigs.RAST.CDS.977) or ERR2221134.contigs.RAST.CDS.3427 or (ERR2221134.contigs.RAST.CDS.3333 or ERR2221134.contigs.RAST.CDS.2326)
   MetaNetX MNXR63972

13. Hydrolysis of Glycyl-L-glutamate, EC 3.4.11.23
   Glycyl-L-glutamate + H2O <-> L-glutamate + Glycine  (cytosol)
   Genes: (ERR2221134.contigs.RAST.CDS.1476 or ERR2221134.contigs.RAST.CDS.977) or ERR2221134.contigs.RAST.CDS.3427 or (ERR2221134.contigs.RAST.CDS.3333 or ERR2221134.contigs.RAST.CDS.2326)
   MetaNetX MNXR63973

14. Hydrolysis of Glycylleucine, EC 3.4.11.2
   Glycylleucine + H2O <-> Glycine + L-leucine  (cytosol)
   Genes: (ERR2221134.contigs.RAST.CDS.1476 or ERR2221134.contigs.RAST.CDS.977) or ERR2221134.contigs.RAST.CDS.3427 or (ERR2221134.contigs.RAST.CDS.2326 or ERR2221134.contigs.RAST.CDS.3333)
   MetaNetX MNXR100349

15. Hydrolysis of Glycylphenylalanine, EC 3.4.11.2
   Glycylphenylalanine + H2O <-> Glycine + L-phenylalanine  (cytosol)
   Genes: (ERR2221134.contigs.RAST.CDS.1476 or ERR2221134.contigs.RAST.CDS.977) or ERR2221134.contigs.RAST.CDS.3427 or (ERR2221134.contigs.RAST.CDS.2326 or ERR2221134.contigs.RAST.CDS.3333)
   MetaNetX MNXR100357

16. Hydrolysis of Prolylglycine, EC 3.4.13.18
   Glycylproline + H2O <-> Glycine + L-proline  (cytosol)
   Genes: (ERR2221134.contigs.RAST.CDS.1476 or ERR2221134.contigs.RAST.CDS.977) or ERR2221134.contigs.RAST.CDS.3427 or (ERR2221134.contigs.RAST.CDS.2326 or ERR2221134.contigs.RAST.CDS.3333)
   MetaNetX MNXR100360

17. Hydrolysis of Glycyl-L-tyrosine, EC 3.4.11.23
   Glycyl-L-tyrosine + H2O <-> Glycine + L-tyrosine  (cytosol)
   Genes: (ERR2221134.contigs.RAST.CDS.1476 or ERR2221134.contigs.RAST.CDS.977) or ERR2221134.contigs.RAST.CDS.3427 or (ERR2221134.contigs.RAST.CDS.3333 or ERR2221134.contigs.RAST.CDS.2326)
   MetaNetX MNXR29607

18. Gly-Cys aminopeptidase
   Gly-Cys + H2O -> L-cysteine + Glycine  (cytosol)
   Genes: (ERR2221134.contigs.RAST.CDS.977 or ERR2221134.contigs.RAST.CDS.1476) or ERR2221134.contigs.RAST.CDS.3427 or (ERR2221134.contigs.RAST.CDS.2326 or ERR2221134.contigs.RAST.CDS.3333)
   MetaNetX MNXR29604

Genes: ERR2221134.contigs.RAST.CDS.977, ERR2221134.contigs.RAST.CDS.1476, ERR2221134.contigs.RAST.CDS.3427, ERR2221134.contigs.RAST.CDS.3333, ERR2221134.contigs.RAST.CDS.2326

Subsystem: Peptide metabolism